One subsystem of EMBL GEMs Nocardia lijiangensis NBRC 108240, a genome-scale metabolic model of Nocardia lijiangensis NBRC 108240: 100 reactions and 22 genes.
The model file names no subsystems; reactions are grouped by the subsystem or pathway that their identifiers have in BiGG, VMH, KEGG or MetaCyc, so a group may be only a fragment of its pathway.

1. 2-acyl-glycerophospho-ethanolamine acyltransferase (n-C14:0)
   2-Acyl-sn-glycero-3-phosphoethanolamine (n-C14:0) + ATP + Tetradecanoate (n-C14:0) -> AMP + Phosphatidylethanolamine (ditetradecanoyl, n-C14:0) + Diphosphate  (cytosol)
   Genes: WP_067845355.1

2. Acyl-(acyl carrier protein):phosphate acyltransferase (C12:0)
   Dodecanoyl-ACP (n-C12:0ACP) + H+ + Phosphate -> Acyl carrier protein + Dodecanoly-phosphate (n-C12:0)  (cytosol)

3. Acylphosphatase (C12:0)
   Dodecanoly-phosphate (n-C12:0) + H2O -> Dodecanoate (n-C12:0) + 2 H+ + Phosphate  (cytosol)
   Genes: WP_067846398.1

4. 2-acyl-glycerophospho-ethanolamine acyltransferase (n-C12:0)
   2-Acyl-sn-glycero-3-phosphoethanolamine (n-C12:0) + ATP + Dodecanoate (n-C12:0) -> AMP + Phosphatidylethanolamine (didodecanoyl, n-C12:0) + Diphosphate  (cytosol)
   Genes: WP_067845355.1

5. 2-acyl-glycerophospho-glycerol acyltransferase (n-C12:0)
   2-Acyl-sn-glycero-3-phosphoglycerol (n-C12:0) + ATP + Dodecanoate (n-C12:0) -> AMP + Phosphatidylglycerol (didodecanoyl, n-C12:0) + Diphosphate  (cytosol)
   Genes: WP_067845355.1

6. Acyl-(acyl carrier protein):phosphate acyltransferase (C14:1)
   H+ + Phosphate + Cis-tetradec-7-enoyl-[acyl-carrier protein] (n-C14:1) -> Acyl carrier protein + Tetradecanoyl-phosphate (n-C14:1)  (cytosol)

7. Acylphosphatase (C14:1)
   H2O + Tetradecanoyl-phosphate (n-C14:1) -> 2 H+ + Phosphate + Tetradecenoate (n-C14:1)  (cytosol)
   Genes: WP_067846398.1

8. 2-acyl-glycerophospho-ethanolamine acyltransferase (n-C14:1)
   2-Acyl-sn-glycero-3-phosphoethanolamine (n-C14:1) + ATP + Tetradecenoate (n-C14:1) -> AMP + Phosphatidylethanolamine (ditetradec-7-enoyl, n-C14:1) + Diphosphate  (cytosol)
   Genes: WP_067845355.1

9. 2-acyl-glycerophospho-glycerol acyltransferase (n-C14:1)
   2-Acyl-sn-glycero-3-phosphoglycerol (n-C14:1) + ATP + Tetradecenoate (n-C14:1) -> AMP + Phosphatidylglycerol (ditetradec-7-enoyl, n-C14:1) + Diphosphate  (cytosol)
   Genes: WP_067845355.1

10. Acyl-(acyl carrier protein):phosphate acyltransferase (C16:1)
   H+ + Cis-hexadec-9-enoyl-[acyl-carrier protein] (n-C16:1) + Phosphate -> Acyl carrier protein + Hexadecanoyl-phosphate (n-C16:1)  (cytosol)

11. Acylphosphatase (C16:1)
   H2O + Hexadecanoyl-phosphate (n-C16:1) -> 2 H+ + Hexadecenoate (n-C16:1) + Phosphate  (cytosol)
   Genes: WP_067846398.1

12. 2-acyl-glycerophospho-ethanolamine acyltransferase (n-C16:1)
   2-Acyl-sn-glycero-3-phosphoethanolamine (n-C16:1) + ATP + Hexadecenoate (n-C16:1) -> AMP + Phosphatidylethanolamine (dihexadec-9enoyl, n-C16:1) + Diphosphate  (cytosol)
   Genes: WP_067845355.1

13. 2-acyl-glycerophospho-glycerol acyltransferase (n-C16:1)
   2-Acyl-sn-glycero-3-phosphoglycerol (n-C16:1) + ATP + Hexadecenoate (n-C16:1) -> AMP + Phosphatidylglycerol (dihexadec-9-enoyl, n-C16:1) + Diphosphate  (cytosol)
   Genes: WP_067845355.1

14. Acyl-(acyl carrier protein):phosphate acyltransferase (C18:0)
   H+ + Octadecanoyl-ACP (n-C18:0ACP) + Phosphate -> Acyl carrier protein + Octadecanoyl-phosphate (n-C18:0)  (cytosol)

15. Acylphosphatase (C18:0)
   H2O + Octadecanoyl-phosphate (n-C18:0) -> 2 H+ + Octadecanoate (n-C18:0) + Phosphate  (cytosol)
   Genes: WP_067846398.1

16. 2-acyl-glycerophospho-ethanolamine acyltransferase (n-C18:0), EC 2.3.1.40
   2-Acyl-sn-glycero-3-phosphoethanolamine (n-C18:0) + ATP + Octadecanoate (n-C18:0) -> AMP + Phosphatidylethanolamine (dioctadecanoyl, n-C18:0) + Diphosphate  (cytosol)
   Genes: WP_067845355.1

17. 2-acyl-glycerophospho-glycerol acyltransferase (n-C18:0)
   2-Acyl-sn-glycero-3-phosphoglycerol (n-C18:0) + ATP + Octadecanoate (n-C18:0) -> AMP + Phosphatidylglycerol (dioctadecanoyl, n-C18:0) + Diphosphate  (cytosol)
   Genes: WP_067845355.1

18. Acyl-(acyl carrier protein):phosphate acyltransferase (C18:1)
   H+ + Cis-octadec-11-enoyl-[acyl-carrier protein] (n-C18:1) + Phosphate -> Acyl carrier protein + Octadecanoyl-phosphate (n-C18:1)  (cytosol)

19. Acylphosphatase (C18:1)
   H2O + Octadecanoyl-phosphate (n-C18:1) -> 2 H+ + Octadecenoate (n-C18:1) + Phosphate  (cytosol)
   Genes: WP_067846398.1

20. 2-acyl-glycerophospho-ethanolamine acyltransferase (n-C18:1)
   2-Acyl-sn-glycero-3-phosphoethanolamine (n-C18:1) + ATP + Octadecenoate (n-C18:1) -> AMP + Phosphatidylethanolamine (dioctadec-11-enoyl, n-C18:1) + Diphosphate  (cytosol)
   Genes: WP_067845355.1

21. 2-acyl-glycerophospho-glycerol acyltransferase (n-C18:1)
   2-Acyl-sn-glycero-3-phosphoglycerol (n-C18:1) + ATP + Octadecenoate (n-C18:1) -> AMP + Phosphatidylglycerol (dioctadec-11-enoyl, n-C18:1) + Diphosphate  (cytosol)
   Genes: WP_067845355.1

22. Aldose reductase (acetol)
   Acetol + H+ + Nicotinamide adenine dinucleotide - reduced -> (R)-Propane-1,2-diol + Nicotinamide adenine dinucleotide  (cytosol)
   Genes: WP_067835515.1

23. Diacylglycerol kinase (n-C12:0)
   1,2-Diacyl-sn-glycerol (didodecanoyl, n-C12:0) + ATP -> ADP + H+ + 1,2-didodecanoyl-sn-glycerol 3-phosphate  (cytosol)
   Genes: WP_084510561.1

24. CDP-diacylglycerol synthetase (n-C12:0), EC 2.7.7.41
   CTP + H+ + 1,2-didodecanoyl-sn-glycerol 3-phosphate -> CDP-1,2-didodecanoylglycerol + Diphosphate  (cytosol)
   Genes: WP_067848914.1

25. Phosphatidylglycerol synthase (n-C12:0), EC 2.7.8.5
   CDP-1,2-didodecanoylglycerol + Glycerol 3-phosphate -> CMP + H+ + Phosphatidylglycerophosphate (didodecanoyl, n-C12:0)  (cytosol)

26. Diacylglycerol kinase (n-C14:0)
   1,2-Diacyl-sn-glycerol (ditetradecanoyl, n-C14:0) + ATP -> ADP + H+ + 1,2-ditetradecanoyl-sn-glycerol 3-phosphate  (cytosol)
   Genes: WP_084510561.1

27. CDP-diacylglycerol synthetase (n-C14:0), EC 2.7.7.41
   CTP + H+ + 1,2-ditetradecanoyl-sn-glycerol 3-phosphate -> CDP-1,2-ditetradecanoylglycerol + Diphosphate  (cytosol)
   Genes: WP_067848914.1

28. Phosphatidylglycerol synthase (n-C14:0)
   CDP-1,2-ditetradecanoylglycerol + Glycerol 3-phosphate -> CMP + H+ + Phosphatidylglycerophosphate (ditetradecanoyl, n-C14:0)  (cytosol)

29. Phosphatidylglycerol phosphate phosphatase (n-C14:0)
   H2O + Phosphatidylglycerophosphate (ditetradecanoyl, n-C14:0) -> Phosphatidylglycerol (ditetradecanoyl, n-C14:0) + Phosphate  (cytosol)

30. Diacylglycerol kinase (n-C14:1)
   1,2-Diacyl-sn-glycerol (ditetradec-7-enoyl, n-C14:1) + ATP -> ADP + H+ + 1,2-ditetradec-7-enoyl-sn-glycerol 3-phosphate  (cytosol)
   Genes: WP_084510561.1

31. Diacylglycerol kinase (n-C16:0), EC 2.7.1.107
   1,2-Diacyl-sn-glycerol (dihexadecanoyl, n-C16:0) + ATP -> ADP + H+ + 1,2-dihexadecanoyl-sn-glycerol 3-phosphate  (cytosol)
   Genes: WP_084510561.1 or WP_084510952.1

32. CDP-diacylglycerol synthetase (n-C16:0), EC 2.7.7.41
   CTP + H+ + 1,2-dihexadecanoyl-sn-glycerol 3-phosphate -> CDP-1,2-dihexadecanoylglycerol + Diphosphate  (cytosol)
   Genes: WP_067846530.1 or WP_067848914.1

33. CDPPT160
   CDP-1,2-dihexadecanoylglycerol + Myo-Inositol -> CMP + H+ + Phosphatidyl 1D myo inositol  (cytosol)
   Genes: WP_067843638.1

34. Phosphatidylglycerol synthase (n-C16:0), EC 2.7.8.5
   CDP-1,2-dihexadecanoylglycerol + Glycerol 3-phosphate -> CMP + H+ + Phosphatidylglycerophosphate (dihexadecanoyl, n-C16:0)  (cytosol)
   Genes: WP_067839127.1 or WP_067841763.1

35. Phosphatidylserine syntase (n-C16:0), EC 2.7.8.8
   CDP-1,2-dihexadecanoylglycerol + L-Serine -> CMP + H+ + Phosphatidylserine (dihexadecanoyl, n-C16:0)  (cytosol)
   Genes: WP_067840999.1

36. Phosphatidylserine decarboxylase (n-C16:0), EC 4.1.1.65
   H+ + Phosphatidylserine (dihexadecanoyl, n-C16:0) -> CO2 + Phosphatidylethanolamine (dihexadecanoyl, n-C16:0)  (cytosol)
   Genes: WP_067840997.1

37. Diacylglycerol kinase (n-C16:1)
   1,2-Diacyl-sn-glycerol (dihexadec-9-enoyl, n-C16:1) + ATP -> ADP + H+ + 1,2-dihexadec-9-enoyl-sn-glycerol 3-phosphate  (cytosol)
   Genes: WP_084510561.1

38. CDP-diacylglycerol synthetase (n-C16:1), EC 2.7.7.41
   CTP + H+ + 1,2-dihexadec-9-enoyl-sn-glycerol 3-phosphate -> CDP-1,2-dihexadec-9-enoylglycerol + Diphosphate  (cytosol)
   Genes: WP_067848914.1

39. Phosphatidylglycerol synthase (n-C16:1), EC 2.7.8.5
   CDP-1,2-dihexadec-9-enoylglycerol + Glycerol 3-phosphate -> CMP + H+ + Phosphatidylglycerophosphate (dihexadec-9-enoyl, n-C16:1)  (cytosol)

40. Diacylglycerol kinase (n-C18:0)
   1,2-Diacyl-sn-glycerol (dioctadecanoyl, n-C18:0) + ATP -> ADP + H+ + 1,2-dioctadecanoyl-sn-glycerol 3-phosphate  (cytosol)
   Genes: WP_084510561.1

41. CDP-diacylglycerol synthetase (n-C18:0), EC 2.7.7.41
   CTP + H+ + 1,2-dioctadecanoyl-sn-glycerol 3-phosphate -> CDP-1,2-dioctadecanoylglycerol + Diphosphate  (cytosol)
   Genes: WP_067848914.1

42. Phosphatidylserine syntase (n-C18:0), EC 2.7.8.8
   CDP-1,2-dioctadecanoylglycerol + L-Serine -> CMP + H+ + Phosphatidylserine (dioctadecanoyl, n-C18:0)  (cytosol)
   Genes: WP_067840999.1

43. Phosphatidylserine decarboxylase (n-C18:0), EC 4.1.1.65
   H+ + Phosphatidylserine (dioctadecanoyl, n-C18:0) -> CO2 + Phosphatidylethanolamine (dioctadecanoyl, n-C18:0)  (cytosol)
   Genes: WP_067840997.1

44. Diacylglycerol kinase (n-C18:1)
   1,2-Diacyl-sn-glycerol (dioctadec-11-enoyl, n-C18:1) + ATP -> ADP + H+ + 1,2-dioctadec-11-enoyl-sn-glycerol 3-phosphate  (cytosol)
   Genes: WP_084510561.1

45. CDP-diacylglycerol synthetase (n-C18:1), EC 2.7.7.41
   CTP + H+ + 1,2-dioctadec-11-enoyl-sn-glycerol 3-phosphate -> CDP-1,2-dioctadec-11-enoylglycerol + Diphosphate  (cytosol)
   Genes: WP_067848914.1

46. Phosphatidylglycerol synthase (n-C18:1), EC 2.7.8.5
   CDP-1,2-dioctadec-11-enoylglycerol + Glycerol 3-phosphate -> CMP + H+ + Phosphatidylglycerophosphate (dioctadec-11-enoyl, n-C18:1)  (cytosol)

47. Lysophospholipase L2 (2-acylglycerophosphoethanolamine, n-C16:0), EC 3.1.1.5
   2-Acyl-sn-glycero-3-phosphoethanolamine (n-C16:0) + H2O -> Sn-Glycero-3-phosphoethanolamine + H+ + Hexadecanoate (n-C16:0)  (cytosol)
   Genes: WP_084510634.1

48. Glycerophosphodiester phosphodiesterase (Glycerophosphoethanolamine), EC 3.1.4.46
   Sn-Glycero-3-phosphoethanolamine + H2O -> Ethanolamine + Glycerol 3-phosphate + H+  (cytosol)
   Genes: WP_067849234.1

49. Glycerol-3-phosphate acyltransferase (C12:0), EC 2.3.1.15
   Dodecanoyl-ACP (n-C12:0ACP) + Glycerol 3-phosphate -> 1-dodecanoyl-sn-glycerol 3-phosphate + Acyl carrier protein  (cytosol)

50. 1-tetradecanoyl-sn-glycerol 3-phosphate O-acyltransferase (n-C12:0), EC 2.3.1.51
   1-dodecanoyl-sn-glycerol 3-phosphate + Dodecanoyl-ACP (n-C12:0ACP) -> Acyl carrier protein + 1,2-didodecanoyl-sn-glycerol 3-phosphate  (cytosol)
   Genes: WP_067844583.1

51. Glycerol-3-phosphate acyltransferase (C14:0), EC 2.3.1.15
   Glycerol 3-phosphate + Myristoyl-ACP (n-C14:0ACP) -> 1-tetradecanoyl-sn-glycerol 3-phosphate + Acyl carrier protein  (cytosol)

52. 1-tetradecanoyl-sn-glycerol 3-phosphate O-acyltransferase (n-C14:0), EC 2.3.1.51
   1-tetradecanoyl-sn-glycerol 3-phosphate + Myristoyl-ACP (n-C14:0ACP) -> Acyl carrier protein + 1,2-ditetradecanoyl-sn-glycerol 3-phosphate  (cytosol)
   Genes: WP_067844583.1

53. Glycerol-3-phosphate acyltransferase (C16:0), EC 2.3.1.15
   Glycerol 3-phosphate + Palmitoyl-ACP (n-C16:0ACP) -> 1-hexadecanoyl-sn-glycerol 3-phosphate + Acyl carrier protein  (cytosol)
   Genes: WP_067840191.1

54. 1-hexadecanoyl-sn-glycerol 3-phosphate O-acyltransferase (n-C16:0), EC 2.3.1.51
   1-hexadecanoyl-sn-glycerol 3-phosphate + Palmitoyl-ACP (n-C16:0ACP) -> Acyl carrier protein + 1,2-dihexadecanoyl-sn-glycerol 3-phosphate  (cytosol)
   Genes: WP_067844308.1 or WP_067844583.1 or WP_084510639.1

55. Glycerol-3-phosphate acyltransferase (C16:1), EC 2.3.1.15
   Glycerol 3-phosphate + Cis-hexadec-9-enoyl-[acyl-carrier protein] (n-C16:1) -> 1-hexadec-9-enoyl-sn-glycerol 3-phosphate + Acyl carrier protein  (cytosol)

56. 1-hexadec-7-enoyl-sn-glycerol 3-phosphate O-acyltransferase (n-C16:1), EC 2.3.1.51
   1-hexadec-9-enoyl-sn-glycerol 3-phosphate + Cis-hexadec-9-enoyl-[acyl-carrier protein] (n-C16:1) -> Acyl carrier protein + 1,2-dihexadec-9-enoyl-sn-glycerol 3-phosphate  (cytosol)
   Genes: WP_067844583.1

57. Glycerol-3-phosphate acyltransferase (C18:0), EC 2.3.1.15
   Glycerol 3-phosphate + Octadecanoyl-ACP (n-C18:0ACP) -> 1-octadecanoyl-sn-glycerol 3-phosphate + Acyl carrier protein  (cytosol)

58. 1-octadecanoyl-sn-glycerol 3-phosphate O-acyltransferase (n-C18:0), EC 2.3.1.51
   1-octadecanoyl-sn-glycerol 3-phosphate + Octadecanoyl-ACP (n-C18:0ACP) -> Acyl carrier protein + 1,2-dioctadecanoyl-sn-glycerol 3-phosphate  (cytosol)
   Genes: WP_067844583.1

59. Glycerol-3-phosphate acyltransferase (C18:1), EC 2.3.1.15
   Glycerol 3-phosphate + Cis-octadec-11-enoyl-[acyl-carrier protein] (n-C18:1) -> 1-octadec-11-enoyl-sn-glycerol 3-phosphate + Acyl carrier protein  (cytosol)

60. 1-octadec-7-enoyl-sn-glycerol 3-phosphate O-acyltransferase (n-C18:1), EC 2.3.1.51
   1-octadec-11-enoyl-sn-glycerol 3-phosphate + Cis-octadec-11-enoyl-[acyl-carrier protein] (n-C18:1) -> Acyl carrier protein + 1,2-dioctadec-11-enoyl-sn-glycerol 3-phosphate  (cytosol)
   Genes: WP_067844583.1

61. Glycerol-3-phosphate dehydrogenase (NAD), EC 1.1.1.94
   Glycerol 3-phosphate + Nicotinamide adenine dinucleotide <-> Dihydroxyacetone phosphate + H+ + Nicotinamide adenine dinucleotide - reduced  (cytosol)
   Genes: WP_067832591.1 or WP_067834847.1 or WP_067843199.1 or WP_067848269.1

62. 2-acyl-glycerophospho-ethanolamine acyltransferase (n-C16:0), EC 2.3.1.40
   2-Acyl-sn-glycero-3-phosphoethanolamine (n-C16:0) + ATP + Hexadecanoate (n-C16:0) -> AMP + Phosphatidylethanolamine (dihexadecanoyl, n-C16:0) + Diphosphate  (cytosol)
   Genes: WP_067845355.1

63. 2-acyl-glycerophospho-glycerol acyltransferase (n-C16:0)
   2-Acyl-sn-glycero-3-phosphoglycerol (n-C16:0) + ATP + Hexadecanoate (n-C16:0) -> AMP + Phosphatidylglycerol (dihexadecanoyl, n-C16:0) + Diphosphate  (cytosol)
   Genes: WP_067845355.1

64. Lysophospholipase L2 (2-acylglycerophosphoethanolamine, n-C18:0), EC 3.1.1.5
   2-Acyl-sn-glycero-3-phosphoethanolamine (n-C18:0) + H2O -> Sn-Glycero-3-phosphoethanolamine + H+ + Octadecanoate (n-C18:0)  (cytosol)
   Genes: WP_084510634.1

65. Lysophospholipase L2 (2-acylglycerophosphoglycerol, n-C12:0)
   2-Acyl-sn-glycero-3-phosphoglycerol (n-C12:0) + H2O -> Dodecanoate (n-C12:0) + Glycerophosphoglycerol + H+  (cytosol)

66. Glycerophosphodiester phosphodiesterase (Glycerophosphoglycerol), EC 3.1.4.46
   Glycerophosphoglycerol + H2O -> Glycerol + Glycerol 3-phosphate + H+  (cytosol)

67. Lysophospholipase L2 (2-acylglycerophosphoglycerol, n-C16:1)
   2-Acyl-sn-glycero-3-phosphoglycerol (n-C16:1) + H2O -> Glycerophosphoglycerol + H+ + Hexadecenoate (n-C16:1)  (cytosol)

68. Lysophospholipase L2 (2-acylglycerophosphoglycerol, n-C18:1)
   2-Acyl-sn-glycero-3-phosphoglycerol (n-C18:1) + H2O -> Glycerophosphoglycerol + H+ + Octadecenoate (n-C18:1)  (cytosol)

69. Phosphatidate phosphatase (periplasmic, n-C12:0)
   H2O + 1,2-didodecanoyl-sn-glycerol 3-phosphate -> 1,2-Diacyl-sn-glycerol (didodecanoyl, n-C12:0) + Phosphate  (periplasm)

70. Phosphatidate phosphatase (periplasmic, n-C14:0)
   H2O + 1,2-ditetradecanoyl-sn-glycerol 3-phosphate -> 1,2-Diacyl-sn-glycerol (ditetradecanoyl, n-C14:0) + Phosphate  (periplasm)

71. Phosphatidate phosphatase (periplasmic, n-C14:1)
   H2O + 1,2-ditetradec-7-enoyl-sn-glycerol 3-phosphate -> 1,2-Diacyl-sn-glycerol (ditetradec-7-enoyl, n-C14:1) + Phosphate  (periplasm)

72. Phosphatidate phosphatase (periplasmic, n-C16:0), EC 3.1.3.4
   H2O + 1,2-dihexadecanoyl-sn-glycerol 3-phosphate -> 1,2-Diacyl-sn-glycerol (dihexadecanoyl, n-C16:0) + Phosphate  (periplasm)

73. Phosphatidate phosphatase (periplasmic, n-C16:1)
   H2O + 1,2-dihexadec-9-enoyl-sn-glycerol 3-phosphate -> 1,2-Diacyl-sn-glycerol (dihexadec-9-enoyl, n-C16:1) + Phosphate  (periplasm)

74. Phosphatidate phosphatase (periplasmic, n-C18:0)
   H2O + 1,2-dioctadecanoyl-sn-glycerol 3-phosphate -> 1,2-Diacyl-sn-glycerol (dioctadecanoyl, n-C18:0) + Phosphate  (periplasm)

75. Phosphatidate phosphatase (periplasmic, n-C18:1)
   H2O + 1,2-dioctadec-11-enoyl-sn-glycerol 3-phosphate -> 1,2-Diacyl-sn-glycerol (dioctadec-11-enoyl, n-C18:1) + Phosphate  (periplasm)

76. Phosphatidylglycerol phosphate phosphatase (periplasm, n-C14:0), EC 3.1.3.27
   H2O + Phosphatidylglycerophosphate (didodecanoyl, n-C12:0) -> Phosphatidylglycerol (didodecanoyl, n-C12:0) + Phosphate  (periplasm)

77. Phospholipase A1 (phosphatidylglycerol, n-C12:0) (periplasm)
   H2O + Phosphatidylglycerol (didodecanoyl, n-C12:0) -> 2-Acyl-sn-glycero-3-phosphoglycerol (n-C12:0) + Dodecanoate (n-C12:0) + H+  (periplasm)

78. Phosphatidylglycerol phosphate phosphatase (periplasm, n-C16:0), EC 3.1.3.27
   H2O + Phosphatidylglycerophosphate (dihexadecanoyl, n-C16:0) -> Phosphatidylglycerol (dihexadecanoyl, n-C16:0) + Phosphate  (periplasm)

79. Phospholipase A1 (phosphatidylglycerol, n-C16:0) (periplasm)
   H2O + Phosphatidylglycerol (dihexadecanoyl, n-C16:0) -> 2-Acyl-sn-glycero-3-phosphoglycerol (n-C16:0) + H+ + Hexadecanoate (n-C16:0)  (periplasm)

80. Phospholipase A2 (phosphatidylglycerol, n-C16:0) (periplasm)
   H2O + Phosphatidylglycerol (dihexadecanoyl, n-C16:0) -> 1-Acyl-sn-glycero-3-phosphoglycerol (n-C16:0) + H+ + Hexadecanoate (n-C16:0)  (periplasm)

81. Lysophospholipase L1 (2-acylglycerophosphoglycerol, n-C16:0) (periplasm)
   1-Acyl-sn-glycero-3-phosphoglycerol (n-C16:0) + H2O -> Glycerophosphoglycerol + H+ + Hexadecanoate (n-C16:0)  (periplasm)

82. Phosphatidylglycerol phosphate phosphatase (periplasm, n-C16:1), EC 3.1.3.27
   H2O + Phosphatidylglycerophosphate (dihexadec-9-enoyl, n-C16:1) -> Phosphatidylglycerol (dihexadec-9-enoyl, n-C16:1) + Phosphate  (periplasm)

83. Phospholipase A1 (phosphatidylglycerol, n-C16:1) (periplasm)
   H2O + Phosphatidylglycerol (dihexadec-9-enoyl, n-C16:1) -> 2-Acyl-sn-glycero-3-phosphoglycerol (n-C16:1) + H+ + Hexadecenoate (n-C16:1)  (periplasm)

84. Phosphatidylglycerol phosphate phosphatase (periplasm, n-C18:1), EC 3.1.3.27
   H2O + Phosphatidylglycerophosphate (dioctadec-11-enoyl, n-C18:1) -> Phosphatidylglycerol (dioctadec-11-enoyl, n-C18:1) + Phosphate  (periplasm)

85. Phospholipase A1 (phosphatidylglycerol, n-C18:1) (periplasm)
   H2O + Phosphatidylglycerol (dioctadec-11-enoyl, n-C18:1) -> 2-Acyl-sn-glycero-3-phosphoglycerol (n-C18:1) + H+ + Octadecenoate (n-C18:1)  (periplasm)

86. Phospholipase A1 (phosphatidylethanolamine, n-C12:0) (periplasm)
   H2O + Phosphatidylethanolamine (didodecanoyl, n-C12:0) -> 2-Acyl-sn-glycero-3-phosphoethanolamine (n-C12:0) + Dodecanoate (n-C12:0) + H+  (periplasm)

87. Phospholipase A1 (phosphatidylethanolamine, n-C14:0) (periplasm)
   H2O + Phosphatidylethanolamine (ditetradecanoyl, n-C14:0) -> 2-Acyl-sn-glycero-3-phosphoethanolamine (n-C14:0) + H+ + Tetradecanoate (n-C14:0)  (periplasm)

88. Phospholipase A1 (phosphatidylethanolamine, n-C14:1) (periplasm)
   H2O + Phosphatidylethanolamine (ditetradec-7-enoyl, n-C14:1) -> 2-Acyl-sn-glycero-3-phosphoethanolamine (n-C14:1) + H+ + Tetradecenoate (n-C14:1)  (periplasm)

89. Phospholipase A1 (phosphatidylethanolamine, n-C16:0) (periplasm), EC 3.1.1.32
   H2O + Phosphatidylethanolamine (dihexadecanoyl, n-C16:0) -> 2-Acyl-sn-glycero-3-phosphoethanolamine (n-C16:0) + H+ + Hexadecanoate (n-C16:0)  (periplasm)

90. Phospholipase A1 (phosphatidylethanolamine, n-C16:1) (periplasm)
   H2O + Phosphatidylethanolamine (dihexadec-9enoyl, n-C16:1) -> 2-Acyl-sn-glycero-3-phosphoethanolamine (n-C16:1) + H+ + Hexadecenoate (n-C16:1)  (periplasm)

91. Phospholipase A1 (phosphatidylethanolamine, n-C18:0) (periplasm), EC 3.1.1.32
   H2O + Phosphatidylethanolamine (dioctadecanoyl, n-C18:0) -> 2-Acyl-sn-glycero-3-phosphoethanolamine (n-C18:0) + H+ + Octadecanoate (n-C18:0)  (periplasm)

92. Phospholipase A1 (phosphatidylethanolamine, n-C18:1) (periplasm)
   H2O + Phosphatidylethanolamine (dioctadec-11-enoyl, n-C18:1) -> 2-Acyl-sn-glycero-3-phosphoethanolamine (n-C18:1) + H+ + Octadecenoate (n-C18:1)  (periplasm)

93. Phospholipase A1 (phosphatidylglycerol, n-C14:1) (periplasm)
   H2O + Phosphatidylglycerol (ditetradec-7-enoyl, n-C14:1) -> 2-Acyl-sn-glycero-3-phosphoglycerol (n-C14:1) + H+ + Tetradecenoate (n-C14:1)  (periplasm)

94. Phospholipase A1 (phosphatidylglycerol, n-C18:0) (periplasm)
   H2O + Phosphatidylglycerol (dioctadecanoyl, n-C18:0) -> 2-Acyl-sn-glycero-3-phosphoglycerol (n-C18:0) + H+ + Octadecanoate (n-C18:0)  (periplasm)

95. Phospholipase A2 (phosphatidylglycerol, n-C14:0) (periplasm)
   H2O + Phosphatidylglycerol (ditetradecanoyl, n-C14:0) -> 1-Acyl-sn-glycero-3-phosphoglycerol (n-C14:0) + H+ + Tetradecanoate (n-C14:0)  (periplasm)

96. Lysophospholipase L1 (2-acylglycerophosphoglycerol, n-C14:0) (periplasm)
   1-Acyl-sn-glycero-3-phosphoglycerol (n-C14:0) + H2O -> Glycerophosphoglycerol + H+ + Tetradecanoate (n-C14:0)  (periplasm)

97. CDP-Diacylglycerol pyrophostatase (C16:0, C19:0)
   H2O + Cdp diacylglycerol (C16:0, C19:0) -> CMP + 2 H+ + 1,2-sn-glycerol 3-phosphate  (cytosol)

98. CDP-diacylglycerol synthetase (C16:0, C19:0)
   CTP + H+ + 1,2-sn-glycerol 3-phosphate -> Diphosphate + Cdp diacylglycerol (C16:0, C19:0)  (cytosol)
   Genes: WP_067846530.1

99. CDAPPA190
   H2O + Cdp diacylglycerol (C19:0, C19:0) -> CMP + 2 H+ + 1,2-sn-glycerol 3-phosphate  (cytosol)

100. DASYN190190
   CTP + H+ + 1,2-sn-glycerol 3-phosphate -> Diphosphate + Cdp diacylglycerol (C19:0, C19:0)  (cytosol)
   Genes: WP_067846530.1

Genes: WP_067845355.1, WP_067844583.1, WP_067844308.1, WP_084510639.1, WP_067835515.1, WP_067846398.1, WP_067843638.1, WP_084510561.1, WP_084510952.1, WP_067848914.1, WP_067846530.1, WP_067840191.1, WP_067832591.1, WP_067834847.1, WP_067843199.1, WP_067848269.1, WP_067849234.1, WP_084510634.1, WP_067839127.1, WP_067841763.1, WP_067840997.1, WP_067840999.1

Subsystem: Glycerophospholipid metabolism